1,4-dihydroxy-2-naphthoate biosynthesis in Actinomarinicola tropica

Class: Quinol/quinone metabolism. Proteins placed by automatic annotation (unreviewed entries).

Sub-pathway: 1,4-dihydroxy-2-naphthoate from chorismate
Step 2 of 7: 2-succinyl-5-enolpyruvyl-6-hydroxy-3-cyclohexene-1-carboxylic-acid synthase (EC 2.2.1.9). Genes: menD (GH723_10670, A0A5Q2RKS5)
  isochorismate + 2-oxoglutarate + H(+) = 5-enolpyruvoyl-6-hydroxy-2-succinyl-cyclohex-3-ene-1-carboxylate + CO2 [RHEA:25593]
Step 6 of 7: 1,4-dihydroxy-2-naphthoyl-CoA synthase (EC 4.1.3.36). Genes: menB (GH723_11755, A0A5Q2RMS9)
  2-succinylbenzoyl-CoA + H(+) = 1,4-dihydroxy-2-naphthoyl-CoA + H2O [RHEA:26562]

Not placed at a step:
Other members. Genes: menC (GH723_10870, A0A5Q2RMA5)
